Organism: Mesorhizobium temperatum. Proteins placed by automatic annotation (unreviewed entries).

Sub-pathway: 3-deoxy-D-manno-octulosonate from D-ribulose 5-phosphate
Step 2 of 3: 3-deoxy-8-phosphooctulonate synthase (EC 2.5.1.55). Genes: kdsA (CIT26_23880, A0A271LFG2)
  D-arabinose 5-phosphate + phosphoenolpyruvate + H2O = 3-deoxy-alpha-D-manno-2-octulosonate-8-phosphate + phosphate [RHEA:14053]

Pathway: 3-deoxy-D-manno-octulosonate biosynthesis (carbohydrate biosynthesis) in Mesorhizobium temperatum.
